UTP and CTP dephosphorylation II

Organism: Olea europaea var. sylvestris
Source: Oeuropaea_sylvestrisCyc enzyme list, placed on PMN pathways by enzyme name (computationally predicted pathway/genome database)

Identifier: PWY-7177
Synonyms: pyrimidine nucleotides dephosphorylation
Pathway class: UTP and CTP Dephosphorylation
Evidence in the reference record: computational

Summary (from the reference record of this pathway):
The key enzyme of this pathway is apyrase (EC 3.6.1.5, apyrase). Apyrases are active against both di- and triphosphate nucleotides (NDPs and NTPs) and hydrolyze NTPs to nucleotide monophosphates (NMPs) in two distinct successive phosphate-releasing steps, with NDPs as intermediates. They are widely distributed in eukaryotic cells from yeast [PMID 10409709] to mammals [PMID 9556635], but similar enzymes have also been reported in bacteria [PMID 15576788]. They differ from ATPases, which specifically hydrolyze ATP, by hydrolyzing both ATP and ADP (although the relative rates of ATP and ADP hydrolysis differ depending on the species) [PMID 8611638]. Apyrases can be divided into ecto-apyrases, in which the catalytic domain is outside the cell [PMID 7721538], and endo-apyrases, with the catalytic site inside the cell [PMID 8611638]. Ecto-apyrases participate in neurotransmission, blood platelet aggregation, and pressure regulation. Endo-apyrases are involved in protein glycosylation and sugar level control and in regulation of membrane integrity. Apyrases are well studied in lower [PMID 8703025, 10409709, 12686557] and higher eukaryotes [PMID 9364474, 11985621, 15122917, 16752921], and less so in plants [PMID 8579614, 17434987]. They appear to be absent from bacteria and archaea. Apyrases are involved in many functions, and the pathway may be utilized in different capacities depending on specific cases. One case that has been studied involves protein and lipid glycosylation within the Golgi apparatus. NDP-sugars are synthesized in the cytosol and translocated into the Golgi lumen via specific membrane carriers. After transfer of sugar residues to proteins and lipids by galactosyltransferases, the resulting NDPs is likely hydrolyzed by the apyrases to NMPs. In this way, the NDPs, which are highly inhibitory to galactosyltransferases, do not accumulate in the lumen of the Golgi apparatus. The NMPs then exit the Golgi lumen by exchange with new cytosolic NDP-sugars via an anti-porter [PMID 9204706, 10409709].

Steps:
1. ATP + UTP + L-glutamine + H2O => 2 H+ + ADP + phosphate + CTP + L-glutamate (EC 6.3.4.2; CTPSYN-RXN)
   enzyme: CTP synthetase, encoded by Oeu005611.1, Oeu008738.1, Oeu006466.1, Oeu046911.2
2. 2 H2O + CTP => 2 H+ + 2 phosphate + CMP (EC 3.6.1.5; RXN-12200)
   no enzyme is linked to this step in the database
3. 2 H2O + UTP => 2 H+ + 2 phosphate + UMP (EC 3.6.1.5; RXN-12199)
   no enzyme is linked to this step in the database

Genes (4): Oeu005611.1, Oeu008738.1, Oeu006466.1, Oeu046911.2
